Protein modification > lipidation > Cys-linked S-acylation > protein S-acyltransferase (PAT23/24)
Physcomitrium patens, MapMan bin assignment (MapMan store resource 542)

Identifier: 18.3.3.6
Parent bin: Protein modification > lipidation > Cys-linked S-acylation

Genes assigned to this bin (2):
- pp3c12_14430v3.1
- pp3c4_7570v3.1
